One subsystem of Path2Models BMID000000140588, a genome-scale metabolic model of Frankia sp. (strain EAN1pec): 3 reactions and 1 gene.
The model assigns no subsystems; reactions are grouped by the KEGG pathway of their KEGG reaction, so a group may be only a fragment of its pathway. Arrows are two-way because the pipeline did not curate directions.

1. (+)-trans-carveol: NAD+ oxidoreductase, EC 1.1.1.275
   H(+) + NADH(2-) + (S)-carvone ⇌ (1R,5S)-carveol + NAD(+)  (intracellular)
   Genes: Franean1_4489
   KEGG R06117

2. geranyl-diphosphate diphosphate-lyase [(3S)-linalool-forming], EC 4.2.3.-, 4.2.3.25
   Geranyl diphosphate + H2O ⇌ diphosphate(3-) + (S)-linalool  (intracellular)
   KEGG R07631

3. geranyl-diphosphate diphosphate-lyase [(3R)-linalool-forming], EC 4.2.3.26
   Geranyl diphosphate + H2O ⇌ diphosphate(3-) + (R)-linalool  (intracellular)
   KEGG R07632

Subsystem: Monoterpenoid biosynthesis